GMP biosynthesis via salvage pathway in Ancylobacter aquaticus

Class: Purine metabolism. Proteins placed by automatic annotation (unreviewed entries).

Sub-pathway: GMP from guanine
Step 1 of 1: hypoxanthine phosphoribosyltransferase (EC 2.4.2.8); xanthine phosphoribosyltransferase (EC 2.4.2.22). Genes: gpt (EV667_2619, A0A4R1I592)
  IMP + diphosphate = hypoxanthine + 5-phospho-alpha-D-ribose 1-diphosphate [RHEA:17973]
  GMP + diphosphate = guanine + 5-phospho-alpha-D-ribose 1-diphosphate [RHEA:25424]
  XMP + diphosphate = xanthine + 5-phospho-alpha-D-ribose 1-diphosphate [RHEA:10800]
